Protein ubiquitination in Blastomyces parvus

Class: Protein modification. Proteins placed by automatic annotation (unreviewed entries).

Other members. Genes: GX51_07940 (A0A2B7WHZ8), GX51_07146 (A0A2B7WLX2), GX51_06700 (A0A2B7WPB5), GX51_06848 (A0A2B7WPE4), GX51_06499 (A0A2B7WQV6), GX51_04125 (A0A2B7WVI6), GX51_05009 (A0A2B7WYZ2), GX51_04623 (A0A2B7X0I2), GX51_03966 (A0A2B7X440), GX51_02033 (A0A2B7X5Q9), GX51_02268 (A0A2B7XCL3), GX51_01562 (A0A2B7XGM0), GX51_00610 (A0A2B7XKN9), GX51_00133 (A0A2B7XN74)
